EMBL GEMs Streptococcus orisratti DSM 15617: Alanine and Aspartate Metabolism
Organism: Streptococcus orisratti DSM 15617
6 reactions and 9 genes.
The model file names no subsystems; reactions are grouped by the subsystem or pathway that their identifiers have in BiGG, VMH, KEGG or MetaCyc, so a group may be only a fragment of its pathway.

1. Alanine racemase (ALAR), EC 5.1.1.1
   L-Alanine <=> D-Alanine  (cytosol)
   Genes: alr [WP_018375949_1]

2. L-alanine transaminase (ALATA_L), EC 2.6.1.2
   2-Oxoglutarate + L-Alanine <=> L-Glutamate + Pyruvate  (cytosol)
   Genes: A3I7_RS0102805 [WP_018375265_1] or A3I7_RS0110800 [WP_018376770_1]

3. Aspartate transaminase (ASPTA), EC 2.6.1.1
   2-Oxoglutarate + L-Aspartate <=> L-Glutamate + Oxaloacetate  (cytosol)
   Genes: A3I7_RS0102805 [WP_018375265_1] or pdxR [WP_018375847_1] or A3I7_RS0107455 [WP_018376162_1] or A3I7_RS0108130 [WP_018376292_1] or A3I7_RS0110800 [WP_018376770_1]

4. L-asparaginase (ASNN), EC 3.5.1.38
   L-Asparagine + H2O => L-Aspartate + Ammonium  (cytosol)
   Genes: A3I7_RS0106310 [WP_018375942_1]

5. Asparagine synthase (glutamine-hydrolysing) (ASNS1), EC 6.3.5.4
   L-Aspartate + ATP + L-Glutamine + H2O => AMP + L-Asparagine + L-Glutamate + H+ + Diphosphate  (cytosol)
   Genes: purF [WP_018375449_1]

6. Asparagine synthetase (ASNS2), EC 6.3.1.1
   L-Aspartate + ATP + Ammonium => AMP + L-Asparagine + H+ + Diphosphate  (cytosol)
   Genes: asnA [WP_018376912_1]

Genes: alr, A3I7_RS0102805, A3I7_RS0110800, A3I7_RS0106310, purF, asnA, pdxR, A3I7_RS0107455, A3I7_RS0108130